L-tryptophan degradation via kynurenine pathway in Lentzea tibetensis

Class: Amino-acid degradation. Proteins placed by automatic annotation (unreviewed entries).

Sub-pathway: L-kynurenine from L-tryptophan
Step 1 of 2: tryptophan 2,3-dioxygenase (EC 1.13.11.11). Genes: kynA (FKR81_14520, A0A563EV56)
  L-tryptophan + O2 = N-formyl-L-kynurenine [RHEA:24536]
